Polyunsaturated fatty acid biosynthesis in Ploceus nigricollis

Class: Lipid metabolism. Proteins placed by automatic annotation (unreviewed entries).

Other members. Genes: Fads2 (PLONIG_R14180, A0A7L0Y4D9)
